A KEGG organism pathway
Organism: Phocaeicola dorei HS1_L_1_B_010 (Prokaryotes > Bacteria > Bacteroidota > Phocaeicola)
Genes are placed on KEGG's reference pathway by orthology. The organism may not use every step.

[Reaction sequence 1]
(1) Chorismate => Anthranilate. Chorismate + Ammonia <=> Anthranilate + Pyruvate + H2O (R00985, EC 4.1.3.27). Catalysed by anthranilate synthase component I: EL88_15330; anthranilate synthase component II: EL88_15335. Alternatively: Chorismate + L-Glutamine <=> Anthranilate + Pyruvate + L-Glutamate (R00986, EC 4.1.3.27). Catalysed by anthranilate synthase component I: EL88_15330; anthranilate synthase component II: EL88_15335.
(2) Anthranilate <=> N-(5-Phospho-D-ribosyl)anthranilate. N-(5-Phospho-D-ribosyl)anthranilate + Diphosphate <=> Anthranilate + 5-Phospho-alpha-D-ribose 1-diphosphate (R01073, EC 2.4.2.18). Catalysed by anthranilate phosphoribosyltransferase: EL88_15340.
(3) N-(5-Phospho-D-ribosyl)anthranilate <=> 1-(2-Carboxyphenylamino)-1-deoxy-D-ribulose 5-phosphate (R03509, EC 5.3.1.24). Catalysed by phosphoribosylanthranilate isomerase: EL88_15350.
(4) 1-(2-Carboxyphenylamino)-1-deoxy-D-ribulose 5-phosphate <=> Indoleglycerol phosphate. 1-(2-Carboxyphenylamino)-1-deoxy-D-ribulose 5-phosphate <=> Indoleglycerol phosphate + CO2 + H2O (R03508, EC 4.1.1.48). Catalysed by indole-3-glycerol phosphate synthase: EL88_15345.
(5) Indoleglycerol phosphate <=> L-Tryptophan. L-Serine + Indoleglycerol phosphate <=> L-Tryptophan + D-Glyceraldehyde 3-phosphate + H2O (R02722, EC 4.2.1.20). Catalysed by tryptophan synthase alpha chain: EL88_15355; tryptophan synthase beta chain: EL88_15325; tryptophan synthase beta chain: EL88_05235.

[Reaction sequence 2 (genes listed for only part of it)]
(1) Phosphoenolpyruvate + D-Erythrose 4-phosphate => 2-Dehydro-3-deoxy-D-arabino-heptonate 7-phosphate. Reaction R01826. No gene is listed for this step.
(2) 2-Dehydro-3-deoxy-D-arabino-heptonate 7-phosphate => 3-Dehydroquinate. 2-Dehydro-3-deoxy-D-arabino-heptonate 7-phosphate <=> 3-Dehydroquinate + Orthophosphate (R03083, EC 4.2.3.4). Catalysed by 3-dehydroquinate synthase: EL88_17780.
(3) 3-Dehydroquinate <=> 3-Dehydroshikimate. 3-Dehydroquinate <=> 3-Dehydroshikimate + H2O (R03084, EC 4.2.1.10). Catalysed by 3-dehydroquinate dehydratase II: EL88_23865.
(4) 3-Dehydroshikimate <=> Shikimate. Reaction R02413. No gene is listed for this step.
(5) Shikimate => Shikimate 3-phosphate. ATP + Shikimate <=> ADP + Shikimate 3-phosphate (R02412, EC 2.7.1.71). Catalysed by shikimate kinase: EL88_01435.
(6) Shikimate 3-phosphate <=> 5-O-(1-Carboxyvinyl)-3-phosphoshikimate. Phosphoenolpyruvate + Shikimate 3-phosphate <=> Orthophosphate + 5-O-(1-Carboxyvinyl)-3-phosphoshikimate (R03460, EC 2.5.1.19). Catalysed by 3-phosphoshikimate 1-carboxyvinyltransferase: EL88_18560.
(7) 5-O-(1-Carboxyvinyl)-3-phosphoshikimate => Chorismate. 5-O-(1-Carboxyvinyl)-3-phosphoshikimate <=> Chorismate + Orthophosphate (R01714, EC 4.2.3.5). Catalysed by chorismate synthase: EL88_05625.

[Reaction sequence 3]
(1) Chorismate <=> Prephenate (R01715, EC 5.4.99.5). Catalysed by chorismate mutase: EL88_03300.
(2) Prephenate => Phenylpyruvate. Prephenate <=> Phenylpyruvate + H2O + CO2 (R01373, EC 4.2.1.51). Catalysed by prephenate dehydratase: EL88_03310.
(3) Phenylpyruvate <=> L-Phenylalanine. L-Phenylalanine + 2-Oxoglutarate <=> Phenylpyruvate + L-Glutamate (R00694, EC 2.6.1.1, 2.6.1.9). Catalysed by aspartate aminotransferase: EL88_12960, EL88_16805; histidinol-phosphate aminotransferase: EL88_04880.

[Further reactions]
- 3-(4-Hydroxyphenyl)pyruvate <=> L-Tyrosine. L-Tyrosine + 2-Oxoglutarate <=> 3-(4-Hydroxyphenyl)pyruvate + L-Glutamate (R00734, EC 2.6.1.1, 2.6.1.9). Catalysed by aspartate aminotransferase: EL88_12960, EL88_16805; histidinol-phosphate aminotransferase: EL88_04880.
- L-Arogenate => L-Phenylalanine. L-Arogenate <=> L-Phenylalanine + H2O + CO2 (R00691, EC 4.2.1.51). Catalysed by prephenate dehydratase: EL88_03310.
- Indoleglycerol phosphate <=> Indole. Indoleglycerol phosphate <=> Indole + D-Glyceraldehyde 3-phosphate (R02340, EC 4.2.1.20). Catalysed by tryptophan synthase alpha chain: EL88_15355; tryptophan synthase beta chain: EL88_15325; tryptophan synthase beta chain: EL88_05235.
- Indole => L-Tryptophan. L-Serine + Indole <=> L-Tryptophan + H2O (R00674, EC 4.2.1.20). Catalysed by tryptophan synthase alpha chain: EL88_15355; tryptophan synthase beta chain: EL88_15325; tryptophan synthase beta chain: EL88_05235.

Name of this pathway: Phenylalanine, tyrosine and tryptophan biosynthesis - Phocaeicola dorei HS1_L_1_B_010
KEGG pathway bdo00400
Class: Metabolism > Amino acid metabolism

[Modules complete in this genome]
- Tryptophan biosynthesis, chorismate => tryptophan (M00023)
